A KEGG organism pathway
Organism: Alicycliphilus denitrificans BC (Prokaryotes > Bacteria > Betaproteobacteria > Alicycliphilus)
Derived from the reference map by orthology, which does not show that the pathway is active here.

Reaction sequence 1 (genes listed for only part of it):
1) 5-Phospho-alpha-D-ribose 1-diphosphate <=> 1-(5-Phospho-D-ribosyl)-ATP. 1-(5-Phospho-D-ribosyl)-ATP + Diphosphate <=> ATP + 5-Phospho-alpha-D-ribose 1-diphosphate (R01071, EC 2.4.2.17). Catalysed by ATP phosphoribosyltransferase: Alide_0873; ATP phosphoribosyltransferase regulatory subunit: Alide_3027.
2) 1-(5-Phospho-D-ribosyl)-ATP => Phosphoribosyl-AMP. 1-(5-Phospho-D-ribosyl)-ATP + H2O <=> Phosphoribosyl-AMP + Diphosphate (R04035, EC 3.6.1.31). Catalysed by phosphoribosyl-ATP pyrophosphohydrolase: Alide_0892.
3) Phosphoribosyl-AMP => 5-(5-Phospho-D-ribosylaminoformimino)-1-(5-phosphoribosyl)-imidazole-4-carboxamide. Phosphoribosyl-AMP + H2O <=> 5-(5-Phospho-D-ribosylaminoformimino)-1-(5-phosphoribosyl)-imidazole-4-carboxamide (R04037, EC 3.5.4.19). Catalysed by phosphoribosyl-AMP cyclohydrolase: Alide_0891.
4) 5-(5-Phospho-D-ribosylaminoformimino)-1-(5-phosphoribosyl)-imidazole-4-carboxamide <=> N-(5'-Phospho-D-1'-ribulosylformimino)-5-amino-1-(5''-phospho-D-ribosyl)-4-imidazolecarboxamide (R04640, EC 5.3.1.16). Catalysed by phosphoribosylformimino-5-aminoimidazole carboxamide ribotide isomerase: Alide_0880.
5) N-(5'-Phospho-D-1'-ribulosylformimino)-5-amino-1-(5''-phospho-D-ribosyl)-4-imidazolecarboxamide => D-erythro-1-(Imidazol-4-yl)glycerol 3-phosphate. N-(5'-Phospho-D-1'-ribulosylformimino)-5-amino-1-(5''-phospho-D-ribosyl)-4-imidazolecarboxamide + L-Glutamine <=> D-erythro-1-(Imidazol-4-yl)glycerol 3-phosphate + 1-(5'-Phosphoribosyl)-5-amino-4-imidazolecarboxamide + L-Glutamate (R04558, EC 4.3.2.10). Catalysed by imidazole glycerol-phosphate synthase subunit HisF: Alide_0890; imidazole glycerol-phosphate synthase subunit HisH: Alide_0879.
6) D-erythro-1-(Imidazol-4-yl)glycerol 3-phosphate => 3-(Imidazol-4-yl)-2-oxopropyl phosphate. D-erythro-1-(Imidazol-4-yl)glycerol 3-phosphate <=> 3-(Imidazol-4-yl)-2-oxopropyl phosphate + H2O (R03457, EC 4.2.1.19). Catalysed by imidazoleglycerol-phosphate dehydratase: Alide_0878.
7) 3-(Imidazol-4-yl)-2-oxopropyl phosphate <=> L-Histidinol phosphate. L-Histidinol phosphate + 2-Oxoglutarate <=> 3-(Imidazol-4-yl)-2-oxopropyl phosphate + L-Glutamate (R03243, EC 2.6.1.9). Catalysed by histidinol-phosphate aminotransferase: Alide_1209, Alide_0877, Alide_3245.
8) L-Histidinol phosphate => L-Histidinol. Reaction R03013. No gene is listed for this step.
9) L-Histidinol => L-Histidinal. L-Histidinol + NAD+ <=> L-Histidinal + NADH + H+ (R03012, EC 1.1.1.23). Catalysed by histidinol dehydrogenase: Alide_0874.
10) L-Histidinal => L-Histidine. L-Histidinal + H2O + NAD+ <=> L-Histidine + NADH + H+ (R01163, EC 1.1.1.23). Catalysed by histidinol dehydrogenase: Alide_0874.

Reaction sequence 2:
1) L-Histidine => Urocanate. L-Histidine <=> Urocanate + Ammonia (R01168, EC 4.3.1.3). Catalysed by histidine ammonia-lyase: Alide_2779.
2) Urocanate => 4-Imidazolone-5-propanoate. 4-Imidazolone-5-propanoate <=> Urocanate + H2O (R02914, EC 4.2.1.49). Catalysed by urocanate hydratase: Alide_2776.
3) 4-Imidazolone-5-propanoate => N-Formimino-L-glutamate. 4-Imidazolone-5-propanoate + H2O <=> N-Formimino-L-glutamate (R02288, EC 3.5.2.7). Catalysed by imidazolonepropionase: Alide_2770.
4) N-Formimino-L-glutamate => N-Formyl-L-glutamate. N-Formimino-L-glutamate + H2O <=> N-Formyl-L-glutamate + Ammonia (R02286, EC 3.5.3.13). Catalysed by formimidoylglutamate deiminase: Alide_2769.
5) N-Formyl-L-glutamate => L-Glutamate. N-Formyl-L-glutamate + H2O <=> Formate + L-Glutamate (R00525, EC 3.5.1.68). Catalysed by N-formylglutamate deformylase: Alide_2768.

Further reactions:
  L-Histidine => Hercynine. L-Histidine + 3 S-Adenosyl-L-methionine + H+ <=> Hercynine + 3 S-Adenosyl-L-homocysteine (R01169, EC 2.1.1.44). Catalysed by L-histidine Nalpha-methyltransferase: Alide_2608.
  Imidazole-4-acetaldehyde => Imidazole-4-acetate. Imidazole-4-acetaldehyde + NAD+ + H2O <=> Imidazole-4-acetate + NADH + H+ (R04065, EC 1.2.1.3). Catalysed by aldehyde dehydrogenase (NAD+): Alide_1746, Alide_2913, Alide_2947.

This pathway is Histidine metabolism - Alicycliphilus denitrificans BC.
KEGG pathway adn00340
Class: Metabolism > Amino acid metabolism

Modules complete in this genome:
  Histidine biosynthesis, PRPP => histidine (M00026)
  Histidine degradation, histidine => N-formiminoglutamate => glutamate (M00045)
